Hydrogen sulfide biosynthesis in Ophiostoma piceae UAMH 11346

Class: Sulfur metabolism. Proteins placed by automatic annotation (unreviewed entries).

Sub-pathway: sulfite from sulfate
Step 1 of 3: sulfate adenylyltransferase (EC 2.7.7.4); adenylyl-sulfate kinase (EC 2.7.1.25). Genes: MET3 (F503_03586, S3BTC6)
  sulfate + ATP + H(+) = adenosine 5'-phosphosulfate + diphosphate [RHEA:18133]
  adenosine 5'-phosphosulfate + ATP = 3'-phosphoadenylyl sulfate + ADP + H(+) [RHEA:24152]
Step 2 of 3: adenylyl-sulfate kinase (EC 2.7.1.25). Genes: F503_06242 (S3CEI5)
  adenosine 5'-phosphosulfate + ATP = 3'-phosphoadenylyl sulfate + ADP + H(+) [RHEA:24152]
